Organism: Lotus japonicus
Source: MapMan bin assignment (PLAZA 5.0)

Genes assigned to this bin (1):
- Lj6g0007567

MapMan bin: Protein modification > glycosylation > N-linked glycosylation > complex N-glycan maturation > beta-1,2-xylosyltransferase
Identifier: 18.1.1.6.7
Parent bin: Protein modification > glycosylation > N-linked glycosylation > complex N-glycan maturation
